Riboflavin metabolism - Sulfitobacter indolifex
KEGG pathway sinl00740
Organism: Sulfitobacter indolifex (Prokaryotes > Bacteria > Alphaproteobacteria > Sulfitobacter)
Derived from the reference map by orthology, which does not show that the pathway is active here.
Class: Metabolism > Metabolism of cofactors and vitamins

Riboflavin biosynthesis, plants and bacteria, GTP => riboflavin/FMN/FAD (module M00125, partly present)
1) GTP => 2,5-Diamino-6-(5-phospho-D-ribosylamino)pyrimidin-4(3H)-one. GTP + 4 H2O <=> Formate + 2,5-Diamino-6-(5-phospho-D-ribosylamino)pyrimidin-4(3H)-one + 2 Orthophosphate (R00425, EC 3.5.4.25). Catalysed by GTP cyclohydrolase II: ribA (DSM14862_00402); 3,4-dihydroxy 2-butanone 4-phosphate synthase / GTP cyclohydrolase II: ribBA (DSM14862_02180).
2) 2,5-Diamino-6-(5-phospho-D-ribosylamino)pyrimidin-4(3H)-one => 5-Amino-6-(5'-phosphoribosylamino)uracil. 2,5-Diamino-6-(5-phospho-D-ribosylamino)pyrimidin-4(3H)-one + H2O <=> 5-Amino-6-(5'-phosphoribosylamino)uracil + Ammonia (R03459, EC 3.5.4.26). Catalysed by diaminohydroxyphosphoribosylaminopyrimidine deaminase / 5-amino-6-(5-phosphoribosylamino)uracil reductase: ribD (DSM14862_02185).
3) 5-Amino-6-(5'-phosphoribosylamino)uracil => 5-Amino-6-(5'-phospho-D-ribitylamino)uracil. 5-Amino-6-(5'-phospho-D-ribitylamino)uracil + NADP+ <=> 5-Amino-6-(5'-phosphoribosylamino)uracil + NADPH + H+ (R03458, EC 1.1.1.193). Catalysed by diaminohydroxyphosphoribosylaminopyrimidine deaminase / 5-amino-6-(5-phosphoribosylamino)uracil reductase: ribD.
4) 5-Amino-6-(5'-phospho-D-ribitylamino)uracil => 5-Amino-6-(1-D-ribitylamino)uracil. Reaction R07280. No gene is listed for this step.
5) New starting compound: D-Ribulose 5-phosphate => L-3,4-Dihydroxybutan-2-one 4-phosphate. D-Ribulose 5-phosphate <=> L-3,4-Dihydroxybutan-2-one 4-phosphate + Formate (R07281, EC 4.1.99.12). Catalysed by 3,4-dihydroxy 2-butanone 4-phosphate synthase / GTP cyclohydrolase II: ribBA.
6) 5-Amino-6-(1-D-ribitylamino)uracil + L-3,4-Dihydroxybutan-2-one 4-phosphate => 6,7-Dimethyl-8-(D-ribityl)lumazine. 5-Amino-6-(1-D-ribitylamino)uracil + L-3,4-Dihydroxybutan-2-one 4-phosphate <=> 6,7-Dimethyl-8-(D-ribityl)lumazine + 2 H2O + Orthophosphate (R04457, EC 2.5.1.78). Catalysed by 6,7-dimethyl-8-ribityllumazine synthase: ribH2 (DSM14862_00200), ribH1 (DSM14862_02179).
7) 6,7-Dimethyl-8-(D-ribityl)lumazine => Riboflavin. 2 6,7-Dimethyl-8-(D-ribityl)lumazine <=> Riboflavin + 5-Amino-6-(1-D-ribitylamino)uracil (R00066, EC 2.5.1.9). Catalysed by riboflavin synthase: ribE (DSM14862_02181).
8) Riboflavin => FMN. ATP + Riboflavin <=> ADP + FMN (R00549, EC 2.7.1.26). Catalysed by riboflavin kinase / FMN adenylyltransferase: ribF (DSM14862_00675).
9) FMN => FAD. ATP + FMN <=> Diphosphate + FAD (R00161, EC 2.7.7.2). Catalysed by riboflavin kinase / FMN adenylyltransferase: ribF.

Further reactions
* FMN => Reduced FMN. Reduced FMN + NAD+ <=> FMN + NADH + H+ (R05705, EC 1.5.1.42). Catalysed by sulfoquinovose monooxygenase component: ntaB (DSM14862_02105).
* Reduced FMN => Dimethylbenzimidazole. Reduced FMN + Oxygen <=> Dimethylbenzimidazole + D-Erythrose 4-phosphate + H2O (R09083, EC 1.13.11.79). Catalysed by 5,6-dimethylbenzimidazole synthase: DSM14862_02978.
* Dimethylallyl diphosphate => Dimethylallyl phosphate. Dimethylallyl diphosphate + H2O <=> Dimethylallyl phosphate + Orthophosphate (R12896, EC 3.6.1.-). Catalysed by ADP-ribose diphosphatase: nudF (DSM14862_01552).
